EMBL GEMs Roseivivax jejudonensis CECT 8625: Inorganic Ion Transport and Metabolism
Organism: Roseivivax jejudonensis CECT 8625
41 reactions and 33 genes.
The model file names no subsystems; reactions are grouped by the subsystem or pathway that their identifiers have in BiGG, VMH, KEGG or MetaCyc, so a group may be only a fragment of its pathway.

reaction | equation | compartment | EC | gene rule | PMID
Calcium (Ca+2) transport out via proton antiport (periplasm) | Calcium [cytosol] + H+ [periplasm] → H+ [cytosol] + Calcium [periplasm] | several | - | WP_085790743.1 | -
Calcium / sodium antiporter (1:1) | Calcium [cytosol] + Sodium [periplasm] ⇌ Sodium [cytosol] + Calcium [periplasm] | several | - | WP_085790599.1 or WP_085791956.1 | -
Chloride transport out via proton antiport (2:1) (periplasm) | H+ [cytosol] + 2 Chloride [periplasm] → 2 Chloride [cytosol] + H+ [periplasm] | several | - | WP_085792201.1 | -
Cuprous Oxidase (Cu+1) | 4 Cu+ + 4 H+ + O2 → 4 Cu2+ + 2 H2O | periplasm | 1.16.3 | WP_085790033.1 | -
Copper transport in via permease (no H+) | Cu2+ [periplasm] → Cu2+ [cytosol] | several | - | - | -
Copper (Cu+2) ABC transporter (periplasm) | ATP [cytosol] + Cu2+ [cytosol] + H2O [cytosol] → ADP [cytosol] + H+ [cytosol] + Phosphate [cytosol] + Cu2+ [periplasm] | several | 3.6.3.4 | WP_085790368.1 | -
FMNH2-dependent monooxygenase | Reduced FMN + Isethionic acid + O2 → FMN + Glycolaldehyde + H+ + H2O + Sulfite | cytosol | 1.14.14.5 | WP_085792753.1 | -
FMNH2-dependent monooxygenase (methanesulfonate) | Reduced FMN + Methanesulfonate + O2 → Formaldehyde + FMN + H+ + H2O + Sulfite | cytosol | 1.14.14.5 | WP_085792753.1 | -
FMNH2-dependent monooxygenase (ethanesulfonate) | Ethanesulfonate + Reduced FMN + O2 → Acetaldehyde + FMN + H+ + H2O + Sulfite | cytosol | - | WP_085792753.1 | -
FMNH2-dependent monooxygenase (butanesulfonate) | Butanesulfonate + Reduced FMN + O2 → Butanal + FMN + H+ + H2O + Sulfite | cytosol | 1.14.14.5 | WP_085792753.1 | -
FMNH2-dependent monooxygenase (sulfoacetate) | Reduced FMN + O2 + Sulfoacetate → FMN + Glyoxylate + H+ + H2O + Sulfite | cytosol | - | WP_085792753.1 | -
Fe-enterobactin transport via ABC system (periplasm) | ATP [cytosol] + H2O [cytosol] + Fe-enterobactin [periplasm] → ADP [cytosol] + Fe-enterobactin [cytosol] + H+ [cytosol] + Phosphate [cytosol] | several | 3.6.3.34 | - | -
Fe-enterobactin reduction (Fe(III)-unloading) | FADH2 + 2 Fe-enterobactin → 2 Enterochelin + FAD + 2 Fe2+ + 2 H+ | cytosol | - | - | -
Iron (Fe+2) transport out via proton antiport (periplasm) | Fe2+ [cytosol] + H+ [periplasm] → H+ [cytosol] + Fe2+ [periplasm] | several | - | WP_085793601.1 | -
Iron (II) transport via ABC system (periplasm) | ATP [cytosol] + H2O [cytosol] + Fe2+ [periplasm] → ADP [cytosol] + Fe2+ [cytosol] + H+ [cytosol] + Phosphate [cytosol] | several | - | WP_085791582.1 or WP_085793297.1 | -
Ferroxidase | 4 Fe2+ + 4 H+ + O2 → 4 Fe3+ + 2 H2O | periplasm | 1.16.3.1 | WP_085790033.1 | -
Iron (III) transport via ABC system (periplasm to cytoplasm) | ATP [cytosol] + H2O [cytosol] + Fe3+ [periplasm] → ADP [cytosol] + Fe3+ [cytosol] + H+ [cytosol] + Phosphate [cytosol] | several | 3.6.3.30 | WP_085791180.1 and WP_085793078.1 and WP_085793321.1 | -
Enterochelin transport (secretion periplasm) | Enterochelin [periplasm] + H+ [periplasm] → H+ [cytosol] + Enterochelin [extracellular space] | several | - | WP_085793684.1 | -
Magnesium (+2) transport in via diffusion | Magnesium [periplasm] → Magnesium [cytosol] | several | - | WP_085792185.1 | -
Magnesium (Mg+2) ABC transporter (ubtake, periplasm) | ATP [cytosol] + H2O [cytosol] + Magnesium [periplasm] → ADP [cytosol] + H+ [cytosol] + Magnesium [cytosol] + Phosphate [cytosol] | several | 3.6.3.2 | WP_085792027.1 | -
Molybdate transport via ABC system (periplasm) | ATP [cytosol] + H2O [cytosol] + Molybdate [periplasm] → ADP [cytosol] + H+ [cytosol] + Molybdate [cytosol] + Phosphate [cytosol] | several | 3.6.3.29 | WP_085792320.1 and WP_085792321.1 and WP_085792451.1 | -
Sodium transport out via proton antiport (cytoplasm to periplasm) | Sodium [cytosol] + H+ [periplasm] → H+ [cytosol] + Sodium [periplasm] | several | - | WP_085790367.1 or WP_085790743.1 or WP_085790933.1 or WP_085791006.1 | -
Ammonia reversible transport (periplasm) | Ammonium [periplasm] ⇌ Ammonium [cytosol] | several | - | none (spontaneous) | -
Nitrite transport in via proton symport, reversible (periplasm) | H+ [periplasm] + Nitrite [periplasm] ⇌ H+ [cytosol] + Nitrite [cytosol] | several | - | WP_085791284.1 | -
O2 transport via diffusion (periplasm) | O2 [periplasm] ⇌ O2 [cytosol] | several | - | none (spontaneous) | -
Salmochelin S4 Fe III transport via ABC system periplasm | ATP [cytosol] + H2O [cytosol] + Salmochelin-S4-Fe-III [periplasm] → ADP [cytosol] + H+ [cytosol] + Phosphate [cytosol] + Salmochelin-S4-Fe-III [cytosol] | several | - | - | -
Salmochelin S4 Fe III reduction Fe III unloading | FADH2 + 2 Salmochelin-S4-Fe-III → FAD + 2 Fe2+ + 2 H+ + 2 Salmochelin-S4 | cytosol | - | - | -
Salmochelin S4 transport secretion periplasm | H+ [periplasm] + Salmochelin-S4 [periplasm] → H+ [cytosol] + Salmochelin-S4 [extracellular space] | several | - | - | -
Sulfate transport via ABC system (periplasm) | ATP [cytosol] + H2O [cytosol] + Sulfate [periplasm] → ADP [cytosol] + H+ [cytosol] + Phosphate [cytosol] + Sulfate [cytosol] | several | 3.6.3.25 | WP_085792320.1 and WP_085792321.1 and WP_085792451.1 | -
Cadmium (Cd+2) transport out via proton antiport (periplasm) | Cadmium [cytosol] + H+ [periplasm] → H+ [cytosol] + Cadmium [periplasm] | several | - | WP_085793601.1 | -
Cadmium (+2) transport in via permease (no H+) | Cadmium [periplasm] → Cadmium [cytosol] | several | - | - | -
Cobalt (Co+2) transport out via proton antiport (periplasm) | Co2+ [cytosol] + H+ [periplasm] → H+ [cytosol] + Co2+ [periplasm] | several | - | WP_085793601.1 | -
Cobalt transport in via permease (no H+) | Co2+ [periplasm] → Co2+ [cytosol] | several | - | WP_085792185.1 | -
Potassium transport in via proton symport (periplasm) | H+ [periplasm] + Potassium [periplasm] → H+ [cytosol] + Potassium [cytosol] | several | - | WP_085791427.1 or (WP_085791426.1 and WP_085791427.1) | -
Potassium transport out via proton antiport (periplasm) | Potassium [cytosol] + H+ [periplasm] → H+ [cytosol] + Potassium [periplasm] | several | - | WP_085790743.1 or WP_085790933.1 or WP_085793648.1 | -
Manganese (Mn+2) transport out via proton antiport (periplasm) | Mn2+ [cytosol] + H+ [periplasm] → H+ [cytosol] + Mn2+ [periplasm] | several | - | WP_085793601.1 | -
Manganese Mn2 transport via ABC system periplasm | ATP [cytosol] + H2O [cytosol] + Mn2+ [periplasm] → ADP [cytosol] + H+ [cytosol] + Mn2+ [cytosol] + Phosphate [cytosol] | several | 3.6.3.35 | WP_085789847.1 and WP_085789848.1 and WP_085789849.1 and WP_085789850.1 | -
Nickle (Ni+2) transport out via proton antiport (periplasm) | Nickel [cytosol] + H+ [periplasm] → H+ [cytosol] + Nickel [periplasm] | several | - | WP_085793601.1 | -
Nickel (+2) transport in via permease (no H+) | Nickel [periplasm] → Nickel [cytosol] | several | - | WP_085792185.1 | -
Zinc (Zn+2) transport out via proton antiport (periplasm) | Zinc [cytosol] + H+ [periplasm] → H+ [cytosol] + Zinc [periplasm] | several | - | WP_085793601.1 | -
Zinc (Zn+2) transport via ABC system (periplasm) | ATP [cytosol] + H2O [cytosol] + Zinc [periplasm] → ADP [cytosol] + H+ [cytosol] + Phosphate [cytosol] + Zinc [cytosol] | several | 3.6.3.5 | WP_085789874.1 and WP_085789876.1 and WP_085789877.1 | -